# Solute transport > channels > anion channel (QUAC/ALMT)

Organism: Spirodela polyrhiza
Source: MapMan bin assignment (MapMan store resource 545)

Genes assigned to this bin (2):
- spipo4g0108400
- spipo2g0049700

Identifier: 24.3.11
Parent bin: Solute transport > channels
